TAGLN: predicted functional interactions
Reactome functional interaction network. Organism: Homo sapiens.

TAGLN has a predicted functional interaction (classifier score) with ACTL8 (0.90), TGFB1I1 (0.91).